Translation factors in Candidatus Nitrosoglobus terrae TAO100

Genome GCF_002356115.1 (Gammaproteobacteria); 12 of 21 orthologous groups present.

- TufA, Translation elongation factor EF-Tu, a GTPase (COG0050): TAO_RS03295 (WP_096526604.1, 396 aa)
- Pth, Peptidyl-tRNA hydrolase (COG0193; EC 3.1.1.29): TAO_RS09285 (WP_096527641.1, 193 aa)
  an N-acyl-L-alpha-aminoacyl-tRNA + H2O = an N-acyl-L-amino acid + a tRNA + H(+)
- PrfA, Protein chain release factor RF1 (COG0216): TAO_RS09325 (WP_096527648.1, 360 aa)
- Efp, Translation elongation factor P (EF-P)/translation initiation factor 5A (eIF-5A) (COG0231): TAO_RS02885 (WP_096526534.1, 189 aa)
- Tsf, Translation elongation factor EF-Ts (COG0264): TAO_RS03640 (WP_096526665.1, 294 aa)
- InfC, Translation initiation factor IF-3 (COG0290): TAO_RS06875 (WP_096527217.1, 172 aa)
- InfA, Translation initiation factor IF-1 (COG0361): TAO_RS08690 (WP_096527533.1, 74 aa)
- FusA, Translation elongation factor EF-G, a GTPase (COG0480): TAO_RS03355 (WP_096526615.1, 698 aa)
- InfB, Translation initiation factor IF-2, a GTPase (COG0532): TAO_RS06610 (WP_096527171.1, 832 aa)
- GCD2, Translation initiation factor 2B subunit, eIF-2B alpha/beta/delta family (COG1184): TAO_RS08080 (WP_096527425.1, 294 aa)
- PrfB, Protein chain release factor PrfB (COG1186): TAO_RS03575 (WP_096526653.1, 365 aa)
- PrfC, Peptide chain release factor RF-3 (COG4108): TAO_RS03785 (WP_096526693.1, 544 aa)
Not found in this genome: SUI1 (COG0023), SUI2 (COG1093), eRF1 (COG1503), GCD7 (COG1601), TIF6 (COG1976), EFB1 (COG2092), SelB (COG3276), TEF1 (COG5256), GCD11 (COG5257)
